# RNA biosynthesis > transcriptional regulation > C2C2 transcription factor superfamily > transcription factor (BBX-CO)

Organism: Populus trichocarpa
Source: MapMan bin assignment (PLAZA 5.0)

Genes assigned to this bin (23):
- LOC18102068 (protein CHLOROPLAST IMPORT APPARATUS 2)
- LOC18105712 (zinc finger protein CONSTANS-LIKE 6)
- LOC18106997 (putative zinc finger protein CONSTANS-LIKE 11)
- LOC18107444 (zinc finger protein CONSTANS-LIKE 2)
- LOC18111297 (zinc finger protein CONSTANS-LIKE 13)
- LOC7456192 (uncharacterized LOC7456192)
- LOC7458244 (zinc finger protein CONSTANS-LIKE 9)
- LOC7460576 (zinc finger protein CONSTANS-LIKE 15)
- LOC7461603 (zinc finger protein CONSTANS-LIKE 5)
- LOC7461630 (zinc finger protein CONSTANS-LIKE 13)
- LOC7465448 (zinc finger protein CONSTANS-LIKE 4)
- LOC7468389 (zinc finger protein CONSTANS-LIKE 2)
- LOC7469344 (zinc finger protein CONSTANS-LIKE 9)
- LOC7482859 (putative zinc finger protein At1g68190)
- LOC7483952 (zinc finger protein CONSTANS-LIKE 16)
- LOC7485004 (putative zinc finger protein CONSTANS-LIKE 11)
- LOC7485501 (protein CHLOROPLAST IMPORT APPARATUS 2)
- LOC7489120 (zinc finger protein CONSTANS-LIKE 5)
- LOC7489168 (zinc finger protein CONSTANS-LIKE 4)
- LOC7489343 (zinc finger protein CONSTANS-LIKE 6)
- LOC7491323 (zinc finger protein CONSTANS-LIKE 13-like)
- LOC7496548 (zinc finger protein CONSTANS-LIKE 15)
- LOC7496802 (zinc finger protein CONSTANS-LIKE 16)

Identifier: 15.5.1.2
Parent bin: RNA biosynthesis > transcriptional regulation > C2C2 transcription factor superfamily
